Organism: Utricularia gibba
Source: MapMan bin assignment (PLAZA 5.0)

Voltage-gated anion channel (7):
unitig_37.g12689 unitig_46.g18430 unitig_52.g17613 unitig_699.g19921 unitig_746.g26580 unitig_747.g21168 unitig_899.g14587

Outer membrane porin (1):
unitig_0.g2075

Outer membrane porin (1):
unitig_88.g27771

Outer membrane porin (1):
unitig_26.g9707

Outer membrane porin (2):
unitig_37.g12004, unitig_92.g28210

Outer membrane porin (2):
unitig_26.g8903, unitig_744.g24312

MapMan bin: Solute transport > porins
Identifier: 24.4
Parent bin: Solute transport
Child terms with annotated genes: Solute transport > porins > voltage-gated anion channel (VDAC) (7); Solute transport > porins > outer membrane porin (OEP21) (1); Solute transport > porins > outer membrane porin (OEP23) (1); Solute transport > porins > outer membrane porin (OEP24) (1); Solute transport > porins > outer membrane porin (OEP37) (2); Solute transport > porins > outer membrane porin (OEP40) (2)
